Pathway: Quorum sensing - Gulosibacter molinativorax
KEGG pathway gmn02024
Organism: Gulosibacter molinativorax (Prokaryotes > Bacteria > Actinomycetota > Gulosibacter)
The steps and any description are KEGG's general ones. This genome's genes are matched to them by orthology.
Class: Cellular Processes > Cellular community - prokaryotes

[Interactions and regulation (reference wiring, genes placed by orthology)]
* luxS is linked to R-THMF (relation type not given).

[Genes]
* luxS (GMOLON4_2708): S-ribosylhomocysteine lyase [K07173; EC 4.4.1.21]
* aro (GMOLON4_577): Phospho-2-dehydro-3-deoxyheptonate aldolase [K01626; EC 2.5.1.54]
* kdpE (GMOLON4_429): KDP operon transcriptional regulatory protein KdpE [K07667]
* kdpE (GMOLON4_882): Putative two-component system, response regulator [K07667]
* gadB (GMOLON4_674): Glutamate decarboxylase [K01580; EC 4.1.1.15]
* potB (GMOLON4_2589): Binding--dependent transport system inner membrane component family protein [K02053]
* potC (GMOLON4_907): Spermidine/putrescine transport system permease protein potC [K02053]
* potH (GMOLON4_2588): Binding--dependent transport system inner membrane component family protein [K02054]
* potB (GMOLON4_908): ABC transporter permease [K02054]
* potA (GMOLON4_2590): Spermidine/putrescine import ATP-binding protein PotA [K02052]
* fbpC (GMOLON4_906): Fe(3+) ions import ATP-binding protein FbpC [K02052]
* livK (GMOLON4_2127): Branched-chain amino acid transport system substrate-binding protein [K01999]
* braD (GMOLON4_1247): Branched-chain amino acid ABC-type transport system, permease component [K01997]
* livH (GMOLON4_2117): Inner-membrane translocator [K01997]
* livH (GMOLON4_2201): LivH protein [K01997]
* livM (GMOLON4_1246): Branched-chain amino acid transport system permease protein LivM [K01998]
* livG (GMOLON4_2116): Branched chain amino acid ABC transporter, permease/ATP-binding protein [K01995, K01998]
* braF (GMOLON4_1248): High-affinity branched-chain amino acid ABC transporter, ATP-binding protein [K01995]
* livG (GMOLON4_2199): Putative branched-chain amino acid ABC transporter [K01995]
* braG (GMOLON4_1249): High-affinity branched-chain amino acid transport protein (ABC superfamily, ATP-binding protein) [K01996]
* livF (GMOLON4_2115): Branched-chain amino acid transport system ATP-binding protein [K01996]
* livF (GMOLON4_2198): Leucine/isoleucine/valine transporter ATP-binding subunit [K01996]
* fadD3 (GMOLON4_1186): Long-chain-fatty-acid--CoA ligase [K01897; EC 6.2.1.3]
* fadD (GMOLON4_1240): Long-chain acyl-CoA synthetase [K01897; EC 6.2.1.3]
* fadD (GMOLON4_55): Long-chain-fatty-acid--CoA ligase [K01897; EC 6.2.1.3]
* fadD (GMOLON4_575): Long-chain acyl-CoA synthetase [K01897; EC 6.2.1.3]
* ribA (GMOLON4_2896): GTP cyclohydrolase-2 [K01497; EC 3.5.4.25]
* ribD (GMOLON4_1718): Riboflavin-specific deaminase [K11752; EC 3.5.4.26, 1.1.1.193]
* nikB (GMOLON4_232): Nickel transport system permease protein NikB [K02033]
* GMOLON4_607: ABC transport system permease protein [K02033]
* gsiD (GMOLON4_231): Glutathione transport system permease protein GsiD [K02034]
* ddpC (GMOLON4_608): Putative D,D-dipeptide transport system permease protein DdpC [K02034]
* gsiA (GMOLON4_230): ABC transporter ATP-binding protein [K02031]
* yliA (GMOLON4_609): Putative peptide transport fused subunits of ABC ATP-binding components [K02031]
* yidC (GMOLON4_2435): Preprotein translocase, YidC subunit [K03217]
* secG (GMOLON4_758): Preprotein translocase, SecG subunit [K03075]
* secY (GMOLON4_3041): Protein translocase subunit SecY [K03076]
* secA (GMOLON4_1921): Protein translocase subunit SecA [K03070; EC 7.4.2.8]
* ftsY (GMOLON4_3252): Signal recognition particle receptor FtsY [K03110]
* ffh (GMOLON4_5): Signal recognition particle protein [K03106; EC 3.6.5.4]
